# RNA polymerase - Leptotrichia wadei
KEGG pathway lwd03020
Organism: Leptotrichia wadei (Prokaryotes > Bacteria > Fusobacteriota > Leptotrichia)
The steps and any description are KEGG's general ones. This genome's genes are matched to them by orthology.
Only part of this genome's gene assignments is listed here.
Class: Genetic Information Processing > Transcription

[Genes]
* rpoA (JCM16777_1541): DNA-directed RNA polymerase subunit alpha [K03040; EC 2.7.7.6]
* rpoB (JCM16777_1809): DNA-directed RNA polymerase subunit beta [K03043; EC 2.7.7.6]
* rpoC (JCM16777_1808): DNA-directed RNA polymerase subunit beta' [K03046; EC 2.7.7.6]
* JCM16777_1806: hypothetical protein [K03060; EC 2.7.7.6]
